L-arginine biosynthesis in Clohesyomyces aquaticus

Class: Amino-acid biosynthesis. Proteins placed by automatic annotation (unreviewed entries).

Sub-pathway: L-arginine from L-ornithine and carbamoyl phosphate
Step 3 of 3: argininosuccinate lyase (EC 4.3.2.1). Genes: BCR34DRAFT_473074 (A0A1Y2A917)
  2-(N(omega)-L-arginino)succinate = fumarate + L-arginine [RHEA:24020]

Sub-pathway: N(2)-acetyl-L-ornithine from L-glutamate
Step 1 of 4: amino-acid N-acetyltransferase (EC 2.3.1.1). Genes: BCR34DRAFT_538429 (A0A1Y1ZMW7)
  L-glutamate + acetyl-CoA = N-acetyl-L-glutamate + CoA + H(+) [RHEA:24292]
Step 1 of 4: amino-acid N-acetyltransferase (EC 2.3.1.1); glutamate N-acetyltransferase (EC 2.3.1.35). Genes: BCR34DRAFT_602521 (A0A1Y1ZI61)
  L-glutamate + acetyl-CoA = N-acetyl-L-glutamate + CoA + H(+) [RHEA:24292]
  N(2)-acetyl-L-ornithine + L-glutamate = N-acetyl-L-glutamate + L-ornithine [RHEA:15349]
Step 2 of 4: acetylglutamate kinase (EC 2.7.2.8). Genes: BCR34DRAFT_482876 (A0A1Y1ZQ24)
  N-acetyl-L-glutamate + ATP = N-acetyl-L-glutamyl 5-phosphate + ADP [RHEA:14629]

Not placed at a step:
Other members. Genes: BCR34DRAFT_519077 (A0A1Y1Z7H2), BCR34DRAFT_566012 (A0A1Y1ZL42)
